Type III secretion system in Neptuniibacter halophilus LMG 25378

Genome GCF_030295765.1 (Gammaproteobacteria); 7 of 37 orthologous groups present.

- FlgN, Flagellar biosynthesis/type III secretory pathway chaperone FlgN (COG3418): QUD59_RS10275 (WP_286236869.1, 159 aa)
- MltE, Lytic murein transglycosylase or regulatory protein (may contain LysM/invasin domain), includes type III secretion system proteins IagB/IpgF/YsaH (COG0741): QUD59_RS01750 (WP_286239193.1, 382 aa), QUD59_RS13975 (WP_286237726.1, 640 aa), QUD59_RS14090 (WP_286237749.1, 241 aa)
- SctG, Type III secretion system pilotin YscW/InvH/MxiM, SctG/YbaY family (COG3126): QUD59_RS03505 (WP_286239629.1, 255 aa)
- SctL, Flagellar biosynthesis/Type III secretion system stator protein FliH/YscL/OrgB/HrpE, SctL family (COG1317): QUD59_RS04885 (WP_286239966.1, 254 aa)
- SctN, Flagellar biosynthesis/Type III secretion system ATPase FliI/YscN/InvC/EscN, SctN family (COG1157): QUD59_RS04880 (WP_286239965.1, 465 aa)
- SctQ, Flagellar biosynthesis/Type III secretion system protein FliN/YscQ/SpaO/HrcQ, SctQ family (COG1886): QUD59_RS04855 (WP_286239958.1, 146 aa)
- YlqH, Type III secretion system substrate exporter, FlhB-like (COG2257): QUD59_RS04760 (WP_286239938.1, 108 aa)
Not found in this genome: LcrH (COG6021), LcrQ (COG6030), SctA (COG6009), SctB (COG6010), SctD (COG6011), SctE (COG5613), SctF (COG6012), SctI (COG6013), SctJ (COG4669), SctK (COG6014), SctO (COG6015), SctP (COG6016), SctR (COG4790), SctS (COG4794), SctT (COG4791), SctU (COG4792), SctV (COG4789), SctW (COG6017), SycN (COG6023), TyeA (COG6024), YopE (COG6025), YopH (COG5599), YopM (COG4886), YopP (COG6026), YopR (COG6028), YopT (COG6029), YscB (COG6020), YscE (COG6019), YscG (COG6018), YscX (COG6022)
